# Lipid metabolism > glycerolipid biosynthesis > phosphatidylethanolamine > mitochondrial phosphatidylserine decarboxylation pathway > phosphatidylserine-transfer-dependent route > UPS2-Mdm35 phospholipid transfer complex > component Mdm35

Organism: Magnolia biondii
Source: MapMan bin assignment (PLAZA 5.0)

Genes assigned to this bin (1):
- MBI11_g07534_MAGBIO

Identifier: 5.2.4.3.1.1.2
Parent bin: Lipid metabolism > glycerolipid biosynthesis > phosphatidylethanolamine > mitochondrial phosphatidylserine decarboxylation pathway > phosphatidylserine-transfer-dependent route > UPS2-Mdm35 phospholipid transfer complex
